A KEGG organism pathway
Organism: Streptomyces malaysiensis HNM0141 (Prokaryotes > Bacteria > Actinomycetota > Streptomyces)
Derived from the reference map by orthology, which does not show that the pathway is active here.

## Reaction sequence 1
Step 1: 5-Phospho-alpha-D-ribose 1-diphosphate + L-Glutamine => 5-Phosphoribosylamine. 5-Phosphoribosylamine + Diphosphate + L-Glutamate <=> L-Glutamine + 5-Phospho-alpha-D-ribose 1-diphosphate + H2O (R01072, EC 2.4.2.14). Catalysed by amidophosphoribosyltransferase: I1A49_24710.
Step 2: 5-Phosphoribosylamine => 5'-Phosphoribosylglycinamide. ATP + 5-Phosphoribosylamine + Glycine <=> ADP + Orthophosphate + 5'-Phosphoribosylglycinamide (R04144, EC 6.3.4.13). Catalysed by phosphoribosylamine---glycine ligase: purD (I1A49_24635).
Step 3: 5'-Phosphoribosylglycinamide => 5'-Phosphoribosyl-N-formylglycinamide. 10-Formyltetrahydrofolate + 5'-Phosphoribosylglycinamide <=> Tetrahydrofolate + 5'-Phosphoribosyl-N-formylglycinamide (R04325, EC 2.1.2.2). Catalysed by phosphoribosylglycinamide formyltransferase 1: I1A49_20475.
Step 4: 5'-Phosphoribosyl-N-formylglycinamide => 2-(Formamido)-N1-(5'-phosphoribosyl)acetamidine. ATP + 5'-Phosphoribosyl-N-formylglycinamide + L-Glutamine + H2O <=> ADP + Orthophosphate + 2-(Formamido)-N1-(5'-phosphoribosyl)acetamidine + L-Glutamate (R04463, EC 6.3.5.3). Catalysed by phosphoribosylformylglycinamidine synthase subunit PurS: purS (I1A49_24685); phosphoribosylformylglycinamidine synthase subunit PurQ / glutaminase: purQ (I1A49_24690); phosphoribosylformylglycinamidine synthase subunit PurL: purL (I1A49_24695).
Step 5: 2-(Formamido)-N1-(5'-phosphoribosyl)acetamidine => Aminoimidazole ribotide. ATP + 2-(Formamido)-N1-(5'-phosphoribosyl)acetamidine <=> ADP + Orthophosphate + Aminoimidazole ribotide (R04208, EC 6.3.3.1). Catalysed by phosphoribosylformylglycinamidine cyclo-ligase: I1A49_24715.
Step 6: Aminoimidazole ribotide => 5-Carboxyamino-1-(5-phospho-D-ribosyl)imidazole. ATP + Aminoimidazole ribotide + HCO3- <=> ADP + Orthophosphate + 5-Carboxyamino-1-(5-phospho-D-ribosyl)imidazole (R07404, EC 6.3.4.18). Catalysed by 5-(carboxyamino)imidazole ribonucleotide synthase: I1A49_19585.
Step 7: 5-Carboxyamino-1-(5-phospho-D-ribosyl)imidazole <=> 1-(5-Phospho-D-ribosyl)-5-amino-4-imidazolecarboxylate (R07405, EC 5.4.99.18). Catalysed by 5-(carboxyamino)imidazole ribonucleotide mutase: purE (I1A49_19580).
Step 8: 1-(5-Phospho-D-ribosyl)-5-amino-4-imidazolecarboxylate <=> 1-(5'-Phosphoribosyl)-5-amino-4-(N-succinocarboxamide)-imidazole. ATP + 1-(5-Phospho-D-ribosyl)-5-amino-4-imidazolecarboxylate + L-Aspartate <=> ADP + Orthophosphate + 1-(5'-Phosphoribosyl)-5-amino-4-(N-succinocarboxamide)-imidazole (R04591, EC 6.3.2.6). Catalysed by phosphoribosylaminoimidazole-succinocarboxamide synthase: I1A49_24655.
Step 9: 1-(5'-Phosphoribosyl)-5-amino-4-(N-succinocarboxamide)-imidazole <=> 1-(5'-Phosphoribosyl)-5-amino-4-imidazolecarboxamide. 1-(5'-Phosphoribosyl)-5-amino-4-(N-succinocarboxamide)-imidazole <=> Fumarate + 1-(5'-Phosphoribosyl)-5-amino-4-imidazolecarboxamide (R04559, EC 4.3.2.2). Catalysed by adenylosuccinate lyase: I1A49_38045.
Step 10: 1-(5'-Phosphoribosyl)-5-amino-4-imidazolecarboxamide => 1-(5'-Phosphoribosyl)-5-formamido-4-imidazolecarboxamide. 10-Formyltetrahydrofolate + 1-(5'-Phosphoribosyl)-5-amino-4-imidazolecarboxamide <=> Tetrahydrofolate + 1-(5'-Phosphoribosyl)-5-formamido-4-imidazolecarboxamide (R04560, EC 2.1.2.3). Catalysed by phosphoribosylaminoimidazolecarboxamide formyltransferase / IMP cyclohydrolase: purH (I1A49_20470).
Step 11: 1-(5'-Phosphoribosyl)-5-formamido-4-imidazolecarboxamide <=> IMP. IMP + H2O <=> 1-(5'-Phosphoribosyl)-5-formamido-4-imidazolecarboxamide (R01127, EC 3.5.4.10). Catalysed by phosphoribosylaminoimidazolecarboxamide formyltransferase / IMP cyclohydrolase: purH.

## Reaction sequence 2 (genes listed for only part of it)
Step 1: AMP => IMP. Reaction R00181. No gene is listed for this step.
Step 2: IMP => Inosine. IMP + H2O <=> Inosine + Orthophosphate (R01126, EC 3.1.3.5). Catalysed by 5'-nucleotidase: I1A49_21475; 5'-nucleotidase: I1A49_18645.
Step 3: From the substrate of step 1: AMP => Adenosine. AMP + H2O <=> Adenosine + Orthophosphate (R00183, EC 3.1.3.5). Catalysed by 5'-nucleotidase: I1A49_21475; 5'-nucleotidase: I1A49_18645.
Step 4: Adenosine => Inosine. Adenosine + H2O <=> Inosine + Ammonia (R01560, EC 3.5.4.4). Catalysed by adenosine deaminase: I1A49_20090, I1A49_26185; purine-nucleoside/S-methyl-5'-thioadenosine phosphorylase / adenosine deaminase: pgeF (I1A49_13215).
Step 5: Inosine <=> Hypoxanthine. Inosine + Orthophosphate <=> Hypoxanthine + alpha-D-Ribose 1-phosphate (R01863, EC 2.4.2.1). Catalysed by purine-nucleoside phosphorylase: I1A49_20005; purine-nucleoside/S-methyl-5'-thioadenosine phosphorylase / adenosine deaminase: pgeF.
Step 6: Hypoxanthine => Xanthine. Hypoxanthine + NAD+ + H2O <=> Xanthine + NADH + H+ (R01768, EC 1.17.1.4). Catalysed by xanthine dehydrogenase YagR molybdenum-binding subunit: I1A49_03920, I1A49_04345, I1A49_11055, I1A49_15180, I1A49_40285, I1A49_41345, I1A49_45645; xanthine dehydrogenase YagS FAD-binding subunit: I1A49_03915, I1A49_04350, I1A49_11050, I1A49_15185, I1A49_40290, I1A49_41350, I1A49_45650; xanthine dehydrogenase YagT iron-sulfur-binding subunit: I1A49_03910, I1A49_04355, I1A49_11045, I1A49_15190, I1A49_40295, I1A49_41355, I1A49_45655.
Step 7: Xanthine => Urate. Xanthine + NAD+ + H2O <=> Urate + NADH + H+ (R02103, EC 1.17.1.4). Catalysed by xanthine dehydrogenase YagR molybdenum-binding subunit: I1A49_03920, I1A49_04345, I1A49_11055, I1A49_15180, I1A49_40285, I1A49_41345, I1A49_45645; xanthine dehydrogenase YagS FAD-binding subunit: I1A49_03915, I1A49_04350, I1A49_11050, I1A49_15185, I1A49_40290, I1A49_41350, I1A49_45650; xanthine dehydrogenase YagT iron-sulfur-binding subunit: I1A49_03910, I1A49_04355, I1A49_11045, I1A49_15190, I1A49_40295, I1A49_41355, I1A49_45655.

## Reaction sequence 3
Step 1: IMP => Xanthosine 5'-phosphate. IMP + NAD+ + H2O <=> Xanthosine 5'-phosphate + NADH + H+ (R01130, EC 1.1.1.205). Catalysed by IMP dehydrogenase: guaB (I1A49_26710), I1A49_26715.
Step 2: Xanthosine 5'-phosphate => GMP. ATP + Xanthosine 5'-phosphate + Ammonia <=> AMP + Diphosphate + GMP (R01230, EC 6.3.5.2). Catalysed by GMP synthase (glutamine-hydrolysing): guaA (I1A49_20640). Alternatively: ATP + Xanthosine 5'-phosphate + L-Glutamine + H2O <=> AMP + Diphosphate + GMP + L-Glutamate (R01231, EC 6.3.5.2). Catalysed by GMP synthase (glutamine-hydrolysing): guaA.
Step 3: GMP <=> GDP. ATP + GMP <=> ADP + GDP (R00332, EC 2.7.4.8). Catalysed by guanylate kinase: gmk (I1A49_36505).
Step 4: GDP <=> GTP. ATP + GDP <=> ADP + GTP (R00330, EC 2.7.4.6). Catalysed by nucleoside-diphosphate kinase: ndk (I1A49_16940).

## Reaction sequence 4
Step 1: IMP => N6-(1,2-Dicarboxyethyl)-AMP. GTP + IMP + L-Aspartate <=> GDP + Orthophosphate + N6-(1,2-Dicarboxyethyl)-AMP (R01135, EC 6.3.4.4). Catalysed by adenylosuccinate synthase: I1A49_24595.
Step 2: N6-(1,2-Dicarboxyethyl)-AMP => AMP. N6-(1,2-Dicarboxyethyl)-AMP <=> Fumarate + AMP (R01083, EC 4.3.2.2). Catalysed by adenylosuccinate lyase: I1A49_38045.
Step 3: AMP <=> ADP. ATP + AMP <=> 2 ADP (R00127, EC 2.7.4.3). Catalysed by adenylate kinase: I1A49_26410.
Step 4: ADP <=> ATP. ATP + NDP <=> ADP + Nucleoside triphosphate (R00331, EC 2.7.4.6). Catalysed by nucleoside-diphosphate kinase: ndk.

## Reaction sequence 5
Step 1: ADP => dADP. dADP + Thioredoxin disulfide + H2O <=> Thioredoxin + ADP (R02017, EC 1.17.4.1). Catalysed by ribonucleoside-diphosphate reductase alpha chain: I1A49_29595, I1A49_32325; ribonucleoside-diphosphate reductase beta chain: I1A49_29590.
Step 2: dADP <=> dATP. ATP + dADP <=> ADP + dATP (R01137, EC 2.7.4.6). Catalysed by nucleoside-diphosphate kinase: ndk.
Step 3: New starting compound: GDP => dGDP. dGDP + Thioredoxin disulfide + H2O <=> GDP + Thioredoxin (R02019, EC 1.17.4.1). Catalysed by ribonucleoside-diphosphate reductase alpha chain: I1A49_29595, I1A49_32325; ribonucleoside-diphosphate reductase beta chain: I1A49_29590.
Step 4: dGDP <=> dGTP. ATP + dGDP <=> ADP + dGTP (R01857, EC 2.7.4.6). Catalysed by nucleoside-diphosphate kinase: ndk.
Step 5: New starting compound: CDP => dCDP. dCDP + Thioredoxin disulfide + H2O <=> Thioredoxin + CDP (R02024, EC 1.17.4.1). Catalysed by ribonucleoside-diphosphate reductase alpha chain: I1A49_29595, I1A49_32325; ribonucleoside-diphosphate reductase beta chain: I1A49_29590.
Step 6: dCDP => dCTP. ATP + dCDP <=> ADP + dCTP (R02326, EC 2.7.4.6). Catalysed by nucleoside-diphosphate kinase: ndk.
Step 7: New starting compound: UDP => dUDP. dUDP + Thioredoxin disulfide + H2O <=> Thioredoxin + UDP (R02018, EC 1.17.4.1). Catalysed by ribonucleoside-diphosphate reductase alpha chain: I1A49_29595, I1A49_32325; ribonucleoside-diphosphate reductase beta chain: I1A49_29590.
Step 8: dUDP => dUTP. ATP + dUDP <=> ADP + dUTP (R02331, EC 2.7.4.6). Catalysed by nucleoside-diphosphate kinase: ndk.

## Reaction sequence 6 (genes listed for only part of it)
Step 1: Xanthine => Urate. Reaction R02103 (I1A49_03920, I1A49_04345, I1A49_11055, I1A49_15180, I1A49_40285, I1A49_41345, I1A49_45645, I1A49_03915, I1A49_04350, I1A49_11050, I1A49_15185, I1A49_40290, I1A49_41350, I1A49_45650, I1A49_03910, I1A49_04355, I1A49_11045, I1A49_15190, I1A49_40295, I1A49_41355, I1A49_45655), as in step 7 of reaction sequence 2.
Step 2: Urate => 5-Hydroxyisourate. Urate + Oxygen + H2O <=> 5-Hydroxyisourate + Hydrogen peroxide (R02106, EC 1.7.3.3). Catalysed by urate oxidase: pucL (I1A49_33990).
Step 3: 5-Hydroxyisourate => 5-Hydroxy-2-oxo-4-ureido-2,5-dihydro-1H-imidazole-5-carboxylate. Reaction R06601. No gene is listed for this step.
Step 4: 5-Hydroxy-2-oxo-4-ureido-2,5-dihydro-1H-imidazole-5-carboxylate => (S)-Allantoin. 5-Hydroxy-2-oxo-4-ureido-2,5-dihydro-1H-imidazole-5-carboxylate <=> (S)-Allantoin + CO2 (R06604, EC 4.1.1.97). Catalysed by 2-oxo-4-hydroxy-4-carboxy-5-ureidoimidazoline decarboxylase: I1A49_20290, uraD (I1A49_33985).
Step 5: (S)-Allantoin <=> Allantoate. (S)-Allantoin + H2O <=> Allantoate (R02425, EC 3.5.2.5). Catalysed by allantoinase: allB (I1A49_01025).
Step 6: Allantoate <=> Urea. Allantoate + H2O <=> (S)-Ureidoglycolate + Urea (R02422, EC 3.5.3.4). Catalysed by allantoicase: alc (I1A49_01020), alc (I1A49_34025).

## Reaction sequence 7 (genes listed for only part of it)
Step 1: GMP => Guanosine. GMP + H2O <=> Guanosine + Orthophosphate (R01227, EC 3.1.3.5). Catalysed by 5'-nucleotidase: I1A49_21475; 5'-nucleotidase: I1A49_18645.
Step 2: Guanosine <=> Guanine. Guanosine + Orthophosphate <=> Guanine + alpha-D-Ribose 1-phosphate (R02147, EC 2.4.2.1). Catalysed by purine-nucleoside phosphorylase: I1A49_20005; purine-nucleoside/S-methyl-5'-thioadenosine phosphorylase / adenosine deaminase: pgeF.
Step 3: Guanine => Xanthine. Reaction R01676. No gene is listed for this step.
Step 4: Xanthine => Urate. Reaction R02103 (I1A49_03920, I1A49_04345, I1A49_11055, I1A49_15180, I1A49_40285, I1A49_41345, I1A49_45645, I1A49_03915, I1A49_04350, I1A49_11050, I1A49_15185, I1A49_40290, I1A49_41350, I1A49_45650, I1A49_03910, I1A49_04355, I1A49_11045, I1A49_15190, I1A49_40295, I1A49_41355, I1A49_45655), as in step 7 of reaction sequence 2.

## Further reactions
- D-Ribose 5-phosphate => 5-Phospho-alpha-D-ribose 1-diphosphate. ATP + D-Ribose 5-phosphate <=> AMP + 5-Phospho-alpha-D-ribose 1-diphosphate (R01049, EC 2.7.6.1). Catalysed by ribose-phosphate pyrophosphokinase: I1A49_27855.
- 1-(5'-Phosphoribosyl)-5-amino-4-imidazolecarboxamide <=> 5-Amino-4-imidazolecarboxyamide. 1-(5'-Phosphoribosyl)-5-amino-4-imidazolecarboxamide + Diphosphate <=> 5-Amino-4-imidazolecarboxyamide + 5-Phospho-alpha-D-ribose 1-diphosphate (R04378, EC 2.4.2.7). Catalysed by adenine phosphoribosyltransferase: I1A49_36320.
- Adenine => Hypoxanthine. Adenine + H2O <=> Hypoxanthine + Ammonia (R01244, EC 3.5.4.2). Catalysed by adenine deaminase: I1A49_15715.
- Hypoxanthine => IMP. IMP + Diphosphate <=> Hypoxanthine + 5-Phospho-alpha-D-ribose 1-diphosphate (R01132, EC 2.4.2.8). Catalysed by hypoxanthine phosphoribosyltransferase: hpt (I1A49_21695).
- Adenine <=> Deoxyadenosine. Deoxyadenosine + Orthophosphate <=> Adenine + 2-Deoxy-D-ribose 1-phosphate (R02557, EC 2.4.2.1). Catalysed by purine-nucleoside phosphorylase: I1A49_20005.
- dAMP <=> dADP. ATP + dAMP <=> ADP + dADP (R01547, EC 2.7.4.3). Catalysed by adenylate kinase: I1A49_26410.
- dAMP <=> Deoxyadenosine. dAMP + H2O <=> Deoxyadenosine + Orthophosphate (R02088, EC 3.1.3.5). Catalysed by 5'-nucleotidase: I1A49_21475; 5'-nucleotidase: I1A49_18645.
- Deoxyadenosine => Deoxyinosine. Deoxyadenosine + H2O <=> Deoxyinosine + Ammonia (R02556, EC 3.5.4.4). Catalysed by adenosine deaminase: I1A49_20090, I1A49_26185.
- Deoxyinosine <=> Hypoxanthine. Deoxyinosine + Orthophosphate <=> Hypoxanthine + 2-Deoxy-D-ribose 1-phosphate (R02748, EC 2.4.2.1). Catalysed by purine-nucleoside phosphorylase: I1A49_20005.
- AMP <=> Adenine. AMP + Diphosphate <=> Adenine + 5-Phospho-alpha-D-ribose 1-diphosphate (R00190, EC 2.4.2.7). Catalysed by adenine phosphoribosyltransferase: I1A49_36320.
- Adenosine <=> AMP. ATP + Adenosine <=> ADP + AMP (R00185, EC 2.7.1.20). Catalysed by adenosine kinase: I1A49_13595.
- Adenosine <=> Adenine. Adenosine + Orthophosphate <=> Adenine + alpha-D-Ribose 1-phosphate (R01561, EC 2.4.2.1). Catalysed by purine-nucleoside phosphorylase: I1A49_20005; purine-nucleoside/S-methyl-5'-thioadenosine phosphorylase / adenosine deaminase: pgeF.
- Xanthine => Xanthosine 5'-phosphate. Xanthosine 5'-phosphate + Diphosphate <=> Xanthine + 5-Phospho-alpha-D-ribose 1-diphosphate (R02142, EC 2.4.2.8). Catalysed by hypoxanthine phosphoribosyltransferase: hpt.
- Xanthosine 5'-phosphate => Xanthosine. Xanthosine 5'-phosphate + H2O <=> Xanthosine + Orthophosphate (R02719, EC 3.1.3.5). Catalysed by 5'-nucleotidase: I1A49_21475; 5'-nucleotidase: I1A49_18645.
- Xanthosine <=> Xanthine. Xanthosine + Orthophosphate <=> Xanthine + alpha-D-Ribose 1-phosphate (R02297, EC 2.4.2.1). Catalysed by purine-nucleoside phosphorylase: I1A49_20005.
- (S)-Allantoin <=> (R)(-)-Allantoin (R03925, EC 5.1.99.3). Catalysed by allantoin racemase: I1A49_01030.
- Urea => HCO3- + Ammonia. Urea + 2 H2O <=> HCO3- + 2 Ammonia (R13420, EC 3.5.1.5). Catalysed by urease subunit alpha: I1A49_38175; urease subunit beta: I1A49_38170; urease subunit gamma: I1A49_38165.
- ADP => P1,P4-Bis(5'-adenosyl)tetraphosphate. ADP + ATP <=> Orthophosphate + P1,P4-Bis(5'-adenosyl)tetraphosphate (R00126, EC 2.7.7.53). Catalysed by ATP adenylyltransferase: I1A49_36240.
- ATP => 3',5'-Cyclic AMP. ATP <=> 3',5'-Cyclic AMP + Diphosphate (R00089, EC 4.6.1.1). Catalysed by adenylate cyclase: I1A49_19945.
- GMP => IMP. IMP + Ammonia + NADP+ <=> GMP + NADPH + H+ (R01134, EC 1.7.1.7). Catalysed by GMP reductase: I1A49_36595.
- Guanine => GMP. GMP + Diphosphate <=> Guanine + 5-Phospho-alpha-D-ribose 1-diphosphate (R01229, EC 2.4.2.8). Catalysed by hypoxanthine phosphoribosyltransferase: hpt.
- dGTP => dGMP. dGTP + H2O <=> dGMP + Diphosphate (R01855, EC 3.6.1.-). Catalysed by XTP/dITP diphosphohydrolase: rdgB (I1A49_18750).
- dGMP <=> Deoxyguanosine. dGMP + H2O <=> Deoxyguanosine + Orthophosphate (R01968, EC 3.1.3.5). Catalysed by 5'-nucleotidase: I1A49_21475; 5'-nucleotidase: I1A49_18645.
- dGMP <=> dGDP. ATP + dGMP <=> ADP + dGDP (R02090, EC 2.7.4.8). Catalysed by guanylate kinase: gmk.
- N6-Succino-2-amino-2'-deoxyadenylate => dZMP. N6-Succino-2-amino-2'-deoxyadenylate <=> dZMP + Fumarate (R12851, EC 4.3.2.2). Catalysed by adenylosuccinate lyase: I1A49_38045.
- dZMP => dZDP. dZMP + ATP <=> dZDP + ADP (R12852, EC 2.7.4.8). Catalysed by guanylate kinase: gmk.
- dZDP => dZTP. dZDP + ATP <=> dZTP + ADP (R12853, EC 2.7.4.6). Catalysed by nucleoside-diphosphate kinase: ndk.
- Deoxyguanosine <=> Guanine. Deoxyguanosine + Orthophosphate <=> Guanine + 2-Deoxy-D-ribose 1-phosphate (R01969, EC 2.4.2.1). Catalysed by purine-nucleoside phosphorylase: I1A49_20005.
- dGTP => Deoxyguanosine. dGTP + H2O <=> Deoxyguanosine + Triphosphate (R01856, EC 3.1.5.1). Catalysed by dGTPase: I1A49_15700.
- GTP => Guanosine 3'-diphosphate 5'-triphosphate. ATP + GTP <=> AMP + Guanosine 3'-diphosphate 5'-triphosphate (R00429, EC 2.7.6.5). Catalysed by GTP diphosphokinase / guanosine-3',5'-bis(diphosphate) 3'-diphosphatase: I1A49_32275, I1A49_36325.
- Guanosine 3'-diphosphate 5'-triphosphate <=> Guanosine 3',5'-bis(diphosphate). Guanosine 3'-diphosphate 5'-triphosphate + H2O <=> Guanosine 3',5'-bis(diphosphate) + Orthophosphate (R03409, EC 3.6.1.11, 3.6.1.40). Catalysed by exopolyphosphatase / guanosine-5'-triphosphate,3'-diphosphate pyrophosphatase: I1A49_19810, I1A49_25470.
- Guanosine 3',5'-bis(diphosphate) <=> GDP. Guanosine 3',5'-bis(diphosphate) + H2O <=> GDP + Diphosphate (R00336, EC 3.1.7.2). Catalysed by GTP diphosphokinase / guanosine-3',5'-bis(diphosphate) 3'-diphosphatase: I1A49_32275, I1A49_36325.
- GTP => 3',5'-Cyclic GMP. GTP <=> 3',5'-Cyclic GMP + Diphosphate (R00434, EC 4.6.1.1). Catalysed by adenylate cyclase: I1A49_19945.
- IDP <=> ITP. ATP + IDP <=> ADP + ITP (R00722, EC 2.7.4.6). Catalysed by nucleoside-diphosphate kinase: ndk.
- ITP => IMP. ITP + H2O <=> IMP + Diphosphate (R00720, EC 3.6.1.66). Catalysed by XTP/dITP diphosphohydrolase: rdgB.
- XTP => Xanthosine 5'-phosphate. XTP + H2O <=> Xanthosine 5'-phosphate + Diphosphate (R02720, EC 3.6.1.66). Catalysed by XTP/dITP diphosphohydrolase: rdgB.
- dIDP <=> dITP. ATP + dIDP <=> ADP + dITP (R03530, EC 2.7.4.6). Catalysed by nucleoside-diphosphate kinase: ndk.
- dITP => 2'-Deoxyinosine 5'-phosphate. dITP + H2O <=> 2'-Deoxyinosine 5'-phosphate + Diphosphate (R03531, EC 3.6.1.66). Catalysed by XTP/dITP diphosphohydrolase: rdgB.
- 2',3'-Cyclic AMP => 3'-AMP. 2',3'-Cyclic AMP + H2O <=> 3'-AMP (R03537, EC 3.1.4.16). Catalysed by 2',3'-cyclic-nucleotide 2'-phosphodiesterase / 3'-nucleotidase: I1A49_12870.
- 3'-AMP => Adenosine. 3'-AMP + H2O <=> Adenosine + Orthophosphate (R01562, EC 3.1.3.6). Catalysed by 2',3'-cyclic-nucleotide 2'-phosphodiesterase / 3'-nucleotidase: I1A49_12870.
- 2',3'-Cyclic GMP => Guanosine 3'-phosphate. 2',3'-Cyclic GMP + H2O <=> Guanosine 3'-phosphate (R05135, EC 3.1.4.16). Catalysed by 2',3'-cyclic-nucleotide 2'-phosphodiesterase / 3'-nucleotidase: I1A49_12870.
- Guanosine 3'-phosphate => Guanosine. Guanosine 3'-phosphate + H2O <=> Guanosine + Orthophosphate (R02148, EC 3.1.3.6). Catalysed by 2',3'-cyclic-nucleotide 2'-phosphodiesterase / 3'-nucleotidase: I1A49_12870.
- Sulfate => Adenylyl sulfate. ATP + Sulfate <=> Diphosphate + Adenylyl sulfate (R00529, EC 2.7.7.4). Catalysed by sulfate adenylyltransferase subunit 1: I1A49_33705; sulfate adenylyltransferase subunit 2: cysD (I1A49_33710).
- Adenylyl sulfate => 3'-Phosphoadenylyl sulfate. ATP + Adenylyl sulfate <=> ADP + 3'-Phosphoadenylyl sulfate (R00509, EC 2.7.1.25). Catalysed by adenylylsulfate kinase: cysC (I1A49_33715).
- Adenylyl sulfate => P1,P4-Bis(5'-adenosyl)tetraphosphate. Adenylyl sulfate + ATP <=> Sulfate + P1,P4-Bis(5'-adenosyl)tetraphosphate (R01618, EC 2.7.7.53). Catalysed by ATP adenylyltransferase: I1A49_36240.

## Compounds on the reference map, across all species
ATP; ADP; CO2; Ammonia; AMP; GDP; Glycine; DNA; GTP; RNA; Glyoxylate; 3'-Phosphoadenylyl sulfate; Adenosine 3',5'-bisphosphate; Sulfate; L-Glutamine; ITP; Urea; IDP; D-Ribose 5-phosphate; 5-Phospho-alpha-D-ribose 1-diphosphate; IMP; dATP; GMP; Adenine; Carbamoyl phosphate; dADP; Oxalate; Adenosine; Adenylyl sulfate; Guanine; Hypoxanthine; dGTP; HCO3-; Inosine; ADP-ribose; Deoxyguanosine; dAMP; dGDP; dGMP; Urate; Xanthine; Guanosine; Allantoate; Deoxyadenosine; 3',5'-Cyclic AMP; (S)-Ureidoglycolate; alpha-D-Ribose 1-phosphate; Xanthosine 5'-phosphate; XTP; Oxalureate; 3',5'-Cyclic GMP; Guanosine 3',5'-bis(diphosphate); P1,P4-Bis(5'-adenosyl)tetraphosphate; P1,P4-Bis(5'-guanosyl) tetraphosphate; dIDP; dITP; 3'-AMP; Oxamate; Xanthosine; (S)-Ureidoglycine; (R)(-)-Allantoin; (S)-Allantoin; 2',3'-Cyclic AMP; N-Formiminoglycine; 5-Phosphoribosylamine; Aminoimidazole ribotide; Adenosine tetraphosphate; Inosine 5'-tetraphosphate; N6-(1,2-Dicarboxyethyl)-AMP; 5'-Phosphoribosylglycinamide; 5-Amino-4-imidazolecarboxyamide; 5'-Phosphoribosyl-N-formylglycinamide; P1,P4-Bis(5'-xanthosyl) tetraphosphate; Guanosine 3'-diphosphate 5'-triphosphate; 2-(Formamido)-N1-(5'-phosphoribosyl)acetamidine; 1-(5'-Phosphoribosyl)-5-amino-4-imidazolecarboxamide; 1-(5'-Phosphoribosyl)-5-formamido-4-imidazolecarboxamide; 1-(5-Phospho-D-ribosyl)-5-amino-4-imidazolecarboxylate; 1-(5'-Phosphoribosyl)-5-amino-4-(N-succinocarboxamide)-imidazole; 5-Aminoimidazole; Deoxyinosine; Urate-3-ribonucleoside; 5-Ureido-4-imidazole carboxylate; 5-Amino-4-imidazole carboxylate; Acetyl adenylate; Guanosine 3'-phosphate; 2',3'-Cyclic GMP; Imidazolone; 2'-Deoxyinosine 5'-phosphate; P1,P3-Bis(5'-adenosyl) triphosphate; 5'-Benzoylphosphoadenosine; 5'-Butyrylphosphoinosine; 5-Hydroxyisourate; 5-Hydroxy-2-oxo-4-ureido-2,5-dihydro-1H-imidazole-5-carboxylate; 5-Carboxyamino-1-(5-phospho-D-ribosyl)imidazole; N6-Succino-2-amino-2'-deoxyadenylate; dZMP; dZDP; dZTP; 8-Hydroxyadenine; 2,8-Dihydroxyadenine

The pathway described above: Purine metabolism - Streptomyces malaysiensis HNM0141
KEGG pathway ssoi00230
Class: Metabolism > Nucleotide metabolism

## Modules complete in this genome
- De novo purine biosynthesis, PRPP + glutamine => IMP (M00048)
- Adenine ribonucleotide biosynthesis, IMP => ADP,ATP (M00049)
- Guanine ribonucleotide biosynthesis, IMP => GDP,GTP (M00050)
- Deoxyribonucleotide biosynthesis, ADP/GDP/CDP/UDP => dATP/dGTP/dCTP/dUTP (M00053)
- PRPP biosynthesis, ribose-5P => PRPP (M00005)
- Adenine ribonucleotide degradation, AMP => Urate (M00958)

## Related pathways
- Pentose phosphate pathway; Arginine biosynthesis; Alanine, aspartate and glutamate metabolism; Glycine, serine and threonine metabolism; Histidine metabolism; Glyoxylate and dicarboxylate metabolism; Thiamine metabolism; Riboflavin metabolism; Folate biosynthesis
